Organism: Brassica napus
Source: MapMan bin assignment (PLAZA 5.0)

Classical (8):
A01p19960, C05p22930, C05p22920, A08p28040, C08p29750, C06p22220, C04p37950, A09p47540

LRR-domain (35):
A01p04410, A01p10710, A01p19800, A01p32420, A01p35470, A03p40960, A03p43680, A03p45630, A03p62510, A05p25920, A06p09450, A06p36260, A07p04910, A08p03900, A08p17230, A08p33060, A09p16260, A09p64130, C01p04810, C01p12660, C01p24890, C01p41500, C01p45000, C03p50010, C03p53800,
C03p56680, C03p86200, C05p11120, C05p40300, C07p42270, C07p60090, C08p04080, C08p15150, C08p47750, C09p19770

Glycosylation (12):
A03p32390, A04p27010, A05p10120, A06p15520, A08p29820, C03p39450, C04p12510, C04p13130, C04p64420, C05p17760, C06p32840, C08p19430

MapMan bin: Cell wall organisation > cell wall proteins > hydroxyproline-rich glycoprotein activities > extensin activities
Identifier: 21.4.1.3
Parent bin: Cell wall organisation > cell wall proteins > hydroxyproline-rich glycoprotein activities
Child terms with annotated genes: Cell wall organisation > cell wall proteins > hydroxyproline-rich glycoprotein activities > extensin activities > classical extensin (8); Cell wall organisation > cell wall proteins > hydroxyproline-rich glycoprotein activities > extensin activities > LRR-domain extensin (35); Cell wall organisation > cell wall proteins > hydroxyproline-rich glycoprotein activities > extensin activities > extensin glycosylation (12)
